A KEGG organism pathway
Organism: Zonotrichia leucophrys gambelii (white-crowned sparrow) (Eukaryotes > Animals > Birds > Passeriformes)
Genes are placed on KEGG's reference pathway by orthology. The organism may not use every step.
Only part of this genome's gene assignments is listed here.

[Reactions]
beta-Carotene => Retinal. beta-Carotene + Oxygen <=> 2 Retinal (R00032, EC 1.13.11.63). Catalysed by beta-carotene 15,15'-dioxygenase: BCO1 (135452851).
Retinal => Retinoate. Retinal + NAD+ + H2O <=> Retinoate + NADH + H+ (R02123, EC 1.2.1.36). Catalysed by retinal dehydrogenase: ALDH1A2 (135452273), ALDH1A3 (135452325), ALDH1A1 (135459408).
Retinoate => all-trans-Retinoyl-beta-glucuronide. Retinoate + UDP-glucuronate <=> all-trans-Retinoyl-beta-glucuronide + UDP (R02902, EC 2.4.1.17). Catalysed by glucuronosyltransferase: 135450575, 135450658, 135450660, 135450661, 135450670, 135450675.
Retinoate => all-trans-18-Hydroxyretinoic acid. Retinoate + [Reduced NADPH---hemoprotein reductase] + Oxygen <=> all-trans-18-Hydroxyretinoic acid + [Oxidized NADPH---hemoprotein reductase] + H2O (R08390, EC 1.14.14.-). Catalysed by cytochrome P450 family 26 subfamily A: 135449460; cytochrome P450 family 26 subfamily B: 135447525; cytochrome P450 family 26 subfamily C: 135449601.
Retinoate => all-trans-4-Hydroxyretinoic acid. Retinoate + [Reduced NADPH---hemoprotein reductase] + Oxygen <=> all-trans-4-Hydroxyretinoic acid + [Oxidized NADPH---hemoprotein reductase] + H2O (R08392, EC 1.14.14.-). Catalysed by cytochrome P450 family 2 subfamily W1: 135454040; cytochrome P450 family 26 subfamily A: 135449460; cytochrome P450 family 26 subfamily B: 135447525; cytochrome P450 family 26 subfamily C: 135449601.
Retinal => Retinoate. Retinal + Oxygen + H2O <=> Retinoate + Hydrogen peroxide (R02125, EC 1.2.3.1). Catalysed by aldehyde oxidase: AOX1 (135450115).
11-cis-Retinal <=> 11-cis-Retinol. 11-cis-Retinol + NAD+ <=> 11-cis-Retinal + NADH + H+ (R03048, EC 1.1.1.315, 1.1.1.-). Catalysed by 11-cis-retinol dehydrogenase / 3alpha-hydroxysteroid dehydrogenase: RDH5 (135459162); retinol dehydrogenase 10: RDH10 (135444493).
11-cis-Retinol => 11-cis-Retinyl palmitate. Palmitoylphosphatidylcholine + 11-cis-Retinol <=> 11-cis-Retinyl palmitate + 2-Acyl-sn-glycero-3-phosphocholine (R08389, EC 2.3.1.135). Catalysed by phosphatidylcholine-retinol O-acyltransferase: LRAT (135447320).
11-cis-Retinal <=> 11-cis-Retinol. 11-cis-Retinol + NADP+ <=> 11-cis-Retinal + NADPH + H+ (R08380, EC 1.1.1.-). Catalysed by retinol dehydrogenase 10: RDH10.
9-cis-Retinol <=> 9-cis-Retinal. 9-cis-Retinol + NAD+ <=> 9-cis-Retinal + NADH + H+ (R08382, EC 1.1.1.315). Catalysed by 11-cis-retinol dehydrogenase / 3alpha-hydroxysteroid dehydrogenase: RDH5.
9-cis-Retinal => 9-cis-Retinoic acid. 9-cis-Retinal + Oxygen + H2O <=> 9-cis-Retinoic acid + Hydrogen peroxide (R08384, EC 1.2.3.1). Catalysed by aldehyde oxidase: AOX1.
9-cis-Retinal => 9-cis-Retinoic acid. 9-cis-Retinal + NAD+ + H2O <=> 9-cis-Retinoic acid + NADH + H+ (R08385, EC 1.2.1.36). Catalysed by retinal dehydrogenase: ALDH1A2, ALDH1A3, ALDH1A1.
9-cis-Retinol <=> 9-cis-Retinal. 9-cis-Retinol + NADP+ <=> 9-cis-Retinal + NADPH + H+ (R08383, EC 1.1.1.-). Catalysed by dehydrogenase/reductase SDR family member 4: 135442009; retinol dehydrogenase 12: 135448065.
Retinol <=> Retinal. Retinol + NAD+ <=> Retinal + NADH + H+ (R02124, EC 1.1.1.1, 1.1.1.105). Catalysed by S-(hydroxymethyl)glutathione dehydrogenase / alcohol dehydrogenase: 135446772; retinol dehydrogenase 16: 135459106; all-trans-retinol dehydrogenase (NAD+): 135443307, SDR16C5 (135444446); dehydrogenase/reductase SDR family member 7C: DHRS7C (135455406).
Retinyl ester => Retinol. Retinyl palmitate + H2O <=> Retinol + Hexadecanoic acid (R02368, EC 3.1.1.-). Catalysed by patatin-like phospholipase domain-containing protein 4: PNPLA4 (135446492).
Retinol => all-trans-13,14-Dihydroretinol. all-trans-13,14-Dihydroretinol + Acceptor <=> Retinol + Reduced acceptor (R07163, EC 1.3.99.23). Catalysed by all-trans-retinol 13,14-reductase: RETSAT (135457024), 135458346.
Retinol <=> Retinal. Retinol + NADP+ <=> Retinal + NADPH + H+ (R08379, EC 1.1.1.300, 1.1.1.-). Catalysed by short-chain dehydrogenase/reductase 3: DHRS3 (135456560); dehydrogenase/reductase SDR family member 4: 135442009; retinol dehydrogenase 8: 135451137, RDH8 (135458584); retinol dehydrogenase 10: RDH10; retinol dehydrogenase 12: 135448065.
Retinol => Retinyl ester. Phosphatidylcholine + Retinol <=> 2-Acyl-sn-glycero-3-phosphocholine + Retinyl ester (R08387, EC 2.3.1.135). Catalysed by phosphatidylcholine-retinol O-acyltransferase: LRAT.
Retinyl ester => 11-cis-Retinol. Retinyl ester + H2O <=> 11-cis-Retinol + Fatty acid (R08388, EC 3.1.1.64). Catalysed by retinoid isomerohydrolase / lutein isomerase: RPE65 (135450791).
Retinol => all-trans-3,4-Didehydroretinol. Retinol + 2 Reduced adrenal ferredoxin + 2 H+ + Oxygen <=> all-trans-3,4-Didehydroretinol + 2 Oxidized adrenal ferredoxin + 2 H2O (R11952, EC 1.14.19.53). Catalysed by all-trans-retinol 3,4-desaturase: 135450600.

Name of this pathway: Retinol metabolism - Zonotrichia leucophrys gambelii (white-crowned sparrow)
KEGG pathway zle00830
Class: Metabolism > Metabolism of cofactors and vitamins
